A KEGG organism pathway
Organism: Sphingomonas sp. KC8 (Prokaryotes > Bacteria > Alphaproteobacteria > Sphingomonas)
The steps and any description are KEGG's general ones. This genome's genes are matched to them by orthology.

[Reactions]
* 2-Hydroxy-2,4-pentadienoate => 4-Hydroxy-2-oxopentanoate. 2-Hydroxy-2,4-pentadienoate + H2O <=> 4-Hydroxy-2-oxopentanoate (R02601, EC 4.2.1.80). Catalysed by 2-oxopent-4-enoate/cis-2-oxohex-4-enoate hydratase: KC8_03560.
* 4-Hydroxy-2-oxopentanoate => Pyruvate + Acetaldehyde. Acetaldehyde + Pyruvate <=> 4-Hydroxy-2-oxopentanoate (R00750, EC 4.1.3.39). Catalysed by 4-hydroxy 2-oxovalerate aldolase: KC8_03550, KC8_19635.
* Acetaldehyde => Acetyl-CoA. Acetaldehyde + CoA + NAD+ <=> Acetyl-CoA + NADH + H+ (R00228, EC 1.2.1.10). Catalysed by acetaldehyde dehydrogenase: KC8_03555, KC8_19640.
* gamma-Oxalocrotonate => 2-Hydroxy-2,4-pentadienoate. gamma-Oxalocrotonate <=> 2-Hydroxy-2,4-pentadienoate + CO2 (R02602, EC 4.1.1.77). Catalysed by 2-oxo-3-hexenedioate decarboxylase: KC8_11575.

Name of this pathway: Dioxin degradation - Sphingomonas sp. KC8
KEGG pathway spkc00621
Class: Metabolism > Xenobiotics biodegradation and metabolism
